One subsystem of AGORA2 Gordonia terrae NBRC 100016, a genome-scale metabolic model of Gordonia terrae NBRC 100016, version 2.01: 22 reactions and 31 genes.
Reactions are grouped by the subsystem they have in other AGORA2 strains.

reaction | equation | compartment | EC | gene rule | PMID
Methyltransferase | 5 Methyltetrahydropteroyltri L glutamate + S-Adenosyl-L-homocysteine + H+ ⇌ S-Adenosyl-L-methionine + Tetrahydropteroyltri L glutamate | cytoplasm | 2.1.1.- | g.241256.CDS.3047 | -
Adenosylhomocysteinase | S-Adenosyl-L-homocysteine + H2O ⇌ Adenosine + L-homocysteine | cytoplasm | 3.3.1.1 | g.241256.CDS.3433 or g.241256.CDS.3347 | -
O-Acetyl-L-homoserine acetate-lyase | O-Acetyl-L-homoserine + Reduced thioredoxin + thiosulfate(2-) ⇌ Acetate + H+ + L-homocysteine + Sulfite + Oxidized thioredoxin | cytoplasm | 2.5.1.49 | g.241256.CDS.3017 or g.241256.CDS.327 | -
cysteine synthase (Thiosulfate) | O-Acetyl-L-serine + Reduced thioredoxin + thiosulfate(2-) ⇌ Acetate + L-cysteine + H+ + Sulfite + Oxidized thioredoxin | cytoplasm | 2.5.1.47 | g.241256.CDS.922 or g.241256.CDS.4285 | -
Cysteine Desulfhydrase | L-cysteine + H2O → Hydrogen sulfide + Ammonium + Pyruvate | cytoplasm | 4.4.1.1 | g.241256.CDS.174 | -
O-acetylhomoserine (thiol)-lyase | O-Acetyl-L-homoserine + Hydrogen sulfide → Acetate + H+ + L-homocysteine | cytoplasm | 2.5.1.49 | 1089454.3.2195.peg or 1089454.3.3108.peg | -
Cystathionine Beta-Synthase | L-homocysteine + L-serine → L-cystathionine + H2O | cytoplasm | 4.2.1.22 | 1089454.3.103_5.peg or 1089454.3.1030_5.peg or 1089454.3.1370_7.peg or 1089454.3.2350_8.peg | -
Cystathionine G-Lyase | L-cystathionine + H2O → 2-Oxobutanoate + L-cysteine + Ammonium | cytoplasm | 4.4.1.1 | g.241256.CDS.174 | -
O-Acetyl-L-homoserine succinate-lyase (adding cysteine) | O-Acetyl-L-homoserine + L-cysteine → Acetate + L-cystathionine + H+ | cytoplasm | 2.5.1.48 | 1089454.3.2351.peg | -
Methionine Synthase | 5-Methyltetrahydrofolate + L-homocysteine → H+ + L-methionine + 5,6,7,8-Tetrahydrofolate | cytoplasm | 2.1.1.13 | 1089454.3.623.peg | -
Methionine Adenosyltransferase | ATP + H2O + L-methionine → S-Adenosyl-L-methionine + phosphate + Diphosphate | cytoplasm | 2.5.1.6 | g.241256.CDS.300 | -
L-methionine-S-oxide reductase, reversible | L-Methionine Sulfoxide + Reduced thioredoxin ⇌ H2O + L-methionine + Oxidized thioredoxin | cytoplasm | 1.8.4.13, 1.8.4.14 | g.241256.CDS.2936 or g.241256.CDS.4871 or g.241256.CDS.2032 | -
5 methyltetrahydropteroyltriglutamate homocysteine S methyltransferase | 5 Methyltetrahydropteroyltri L glutamate + L-homocysteine → L-methionine + Tetrahydropteroyltri L glutamate | cytoplasm | 2.1.1.14 | 1089454.3.4895_18.peg | -
cysteine synthase | O-Acetyl-L-serine + Hydrogen sulfide → Acetate + L-cysteine + H+ | cytoplasm | 2.5.1.47 | 1089454.3.103_5.peg or 1089454.3.1030_5.peg or 1089454.3.1370_7.peg or 1089454.3.2350_8.peg | -
O-succinylhomoserine lyase (H2S), irreversible | Hydrogen sulfide + O-Succinyl-L-homoserine → H+ + L-homocysteine + Succinate | cytoplasm | 4.2.99.9 | g.241256.CDS.327 | -
S-adenosylhomocysteine nucleosidase reversible | S-Adenosyl-L-homocysteine + H2O ⇌ Adenine + S-Ribosyl-L-homocysteine | cytoplasm | 3.2.2.9 | g.241256.CDS.4046 and g.241256.CDS.4046 | -
homoserine O-trans-acetylase | Acetyl-CoA + L-homoserine ⇌ O-Acetyl-L-homoserine + CoA | cytoplasm | 2.3.1.31 | 1089454.3.3109.peg | -
3-Mercaptolactate:NAD+ Oxidoreductase | 3-Mercaptolactate + NAD+ ⇌ H+ + 3-mercaptopyruvate + NADH | cytoplasm | 1.1.1.27 | g.241256.CDS.821 or g.241256.CDS.4671 or g.241256.CDS.1930 or g.241256.CDS.2010 | -
3-Mercaptopyruvate Sulfurtransferase | hydrogen cyanide + 3-mercaptopyruvate → H+ + Pyruvate + thiocyanate | cytoplasm | 2.8.1.2 | g.241256.CDS.1514 | -
RE3009C | Phosphoadenosine phosphosulfate + Reduced thioredoxin → 2 H+ + adenosine 3,5-bismonophosphate(4-) + Sulfite + Oxidized thioredoxin | cytoplasm | - | g.241256.CDS.1648 and g.241256.CDS.1648 | -
Serine acetyltransferase (EC 2.3.1.30) | Acetyl-CoA + L-serine → O-Acetyl-L-serine + CoA | cytoplasm | 2.3.1.30 | 1089454.3.797_4.peg | -
L-Serine Ammonia-Lyase Ec:4.3.1.17 | L-serine → Ammonium + Pyruvate | cytoplasm | 4.3.1.17 | g.241256.CDS.2113 | -

Genes: g.241256.CDS.3047, g.241256.CDS.3433, g.241256.CDS.3347, g.241256.CDS.4046, 1089454.3.2195.peg, 1089454.3.3108.peg, g.241256.CDS.3017, g.241256.CDS.327, g.241256.CDS.174, 1089454.3.103_5.peg, 1089454.3.1030_5.peg, 1089454.3.1370_7.peg, 1089454.3.2350_8.peg, g.241256.CDS.922, g.241256.CDS.4285, 1089454.3.3109.peg, g.241256.CDS.821, g.241256.CDS.4671, g.241256.CDS.1930, g.241256.CDS.2010, g.241256.CDS.1514, g.241256.CDS.300, 1089454.3.2351.peg, 1089454.3.623.peg, g.241256.CDS.2936, g.241256.CDS.4871, g.241256.CDS.2032, 1089454.3.4895_18.peg, g.241256.CDS.1648, 1089454.3.797_4.peg, g.241256.CDS.2113

Subsystem: Methionine and cysteine metabolism